# Multi-process regulation > phosphatidylinositol and inositol phosphate system > degradation > SAC phosphoinositide phosphatase activities > SAC-group-II  phosphoinositide 3-/4-phosphatase

Organism: Magnolia biondii
Source: MapMan bin assignment (PLAZA 5.0)

Genes assigned to this bin (1):
- MBI12_g36337_MAGBIO

Identifier: 27.5.2.7.2
Parent bin: Multi-process regulation > phosphatidylinositol and inositol phosphate system > degradation > SAC phosphoinositide phosphatase activities
